A KEGG organism pathway
Organism: Klebsiella aerogenes KCTC 2190 (Prokaryotes > Bacteria > Enterobacteria > Klebsiella)
Genes are placed on KEGG's reference pathway by orthology. The organism may not use every step.

## Genes
* rnc (EAE_00930): ribonuclease III [K03685; EC 3.1.26.3]
* EAE_09275: oligoribonuclease [K13288; EC 3.1.-.-]

This pathway is Ribosome biogenesis in eukaryotes - Klebsiella aerogenes KCTC 2190.
KEGG pathway eae03008
Class: Genetic Information Processing > Translation

Ribosomes are the cellular factories responsible for making proteins. In eukaryotes, ribosome biogenesis involves the production and correct assembly of four rRNAs and about 80 ribosomal proteins. It requires hundreds of factors not present in the mature particle. In the absence of these proteins, ribosome biogenesis is stalled and cell growth is terminated even under optimal growth conditions. The primary pre-rRNA transcript is assembled into the 90S pre-ribosome, which contains both 40S and 60S assembly factors. Within this complex, the pre-rRNA is cleaved. pre-60S ribosomes are subjected to several sequential processing steps in the nucleoplasm involving numerous assembly intermediates before it is exported to the cytoplasm and matured into the 60S ribosomal subunit. The pre-40S ribosome is matured to the small ribosomal subunit in the cytoplasm by cleavage.
